Threonine biosynthesis in Polynucleobacter asymbioticus QLW-P1DMWA-1

Genome GCF_000016345.1 (Betaproteobacteria); 2 of 3 orthologous groups present.

- SrkA, Homoserine kinase (COG2334; EC 2.7.1.39): PNUC_RS08910 (WP_011903549.1, 325 aa)
- ThrC, Threonine synthase (COG0498; EC 4.2.3.1): PNUC_RS02305 (WP_011902284.1, 480 aa)
Not found in this genome: ThrB (COG0083)
